Glycerol degradation via glycerol kinase pathway in Achromobacter insolitus

Class: Polyol metabolism. Proteins placed by automatic annotation (unreviewed entries).

Sub-pathway: sn-glycerol 3-phosphate from glycerol
Step 1 of 1: glycerol kinase (EC 2.7.1.30). Genes: glpK (LMG6000_04684, A0A6S7FAJ1)
  glycerol + ATP = sn-glycerol 3-phosphate + ADP + H(+) [RHEA:21644]
